Organism: Lophiostoma macrostomum CBS 122681. Proteins placed by automatic annotation (unreviewed entries).

Sub-pathway: 2-dehydro-3-deoxy-D-gluconate from pectin
Step 1 of 5: pectinesterase (EC 3.1.1.11). Genes: K491DRAFT_684549 (A0A6A6SNS9), K491DRAFT_658054 (A0A6A6T8L3)
  [(1->4)-alpha-D-galacturonosyl methyl ester](n) + n H2O = [(1->4)-alpha-D-galacturonosyl](n) + n methanol + n H(+) [RHEA:22380]

Not placed at a step:
Other members. Genes: K491DRAFT_782105 (A0A6A6SU66), K491DRAFT_692510 (A0A6A6TBA9)

Pathway: pectin degradation (glycan metabolism) in Lophiostoma macrostomum CBS 122681.
